MapMan bin: RNA processing > RNA surveillance > exosome complex > EXO9 core complex > component RRP40
Species: Triticum aestivum
Database: MapMan bin assignment (PLAZA 5.0)
Identifier: 16.4.1.1.1
Parent bin: RNA processing > RNA surveillance > exosome complex > EXO9 core complex

Genes assigned to this bin (3):
- LOC123078722 (putative exosome complex component rrp40)
- LOC123070275 (putative exosome complex component rrp40)
- LOC123061649 (putative exosome complex component rrp40)
